L-threonine biosynthesis in Luteimicrobium xylanilyticum

Class: Amino-acid biosynthesis. Proteins placed by automatic annotation (unreviewed entries).

Sub-pathway: L-threonine from L-aspartate
Step 1 of 5: aspartate kinase (EC 2.7.2.4). Genes: lysC (KDY119_00431, A0A5P9Q6E1)
  L-aspartate + ATP = 4-phospho-L-aspartate + ADP [RHEA:23776]
Step 2 of 5: aspartate-semialdehyde dehydrogenase (EC 1.2.1.11). Genes: asd (KDY119_00432, A0A5P9Q771)
  L-aspartate 4-semialdehyde + phosphate + NADP(+) = 4-phospho-L-aspartate + NADPH + H(+) [RHEA:24284]
Step 3 of 5: homoserine dehydrogenase (EC 1.1.1.3). Genes: KDY119_02518 (A0A5P9QC24)
  L-homoserine + NAD(+) = L-aspartate 4-semialdehyde + NADH + H(+) [RHEA:15757]
  L-homoserine + NADP(+) = L-aspartate 4-semialdehyde + NADPH + H(+) [RHEA:15761]
Step 4 of 5: homoserine kinase (EC 2.7.1.39). Genes: thrB (KDY119_02516, A0A5P9QC14)
  L-homoserine + ATP = O-phospho-L-homoserine + ADP + H(+) [RHEA:13985]
Step 5 of 5: threonine synthase (EC 4.2.3.1). Genes: thrC (KDY119_02517, A0A5P9QD24)
  O-phospho-L-homoserine + H2O = L-threonine + phosphate [RHEA:10840]
